Carbapenem biosynthesis - Methylobacterium indicum
KEGG pathway mind00332
Organism: Methylobacterium indicum (Prokaryotes > Bacteria > Alphaproteobacteria > Methylobacterium)
The steps and any description are KEGG's general ones. This genome's genes are matched to them by orthology.
Class: Metabolism > Biosynthesis of other secondary metabolites

Carbapenems are broad-spectrum beta-lactam antibiotics, which are often considered as the antibiotics of last resort. A naturally occurring carbapenem, thienamycin, was first discovered in Streptomyces cattleya. This diagram shows how a simple carbapenem, carbapenem-3-carboxylate, is synthesized from malonyl-CoA and pyrroline-5-carboxylate. For structurally complex carbapenems, such as thienamycin, olivanic acid, epi-thienamycin and carbapenems of the OA-6129 group, uncertainty remains about the mechanism and timing for the inversion of the C-5 carbapenam bridgehead, the desaturation of the C-2/C-3 bond and the attachment of the C-2 and C-6 side chains.

Reactions
  L-Glutamate => L-Glutamyl 5-phosphate. ATP + L-Glutamate <=> ADP + L-Glutamyl 5-phosphate (R00239, EC 2.7.2.11). Catalysed by glutamate 5-kinase: proB (mvi_50840).
  L-Glutamyl 5-phosphate => L-Glutamate 5-semialdehyde. L-Glutamate 5-semialdehyde + Orthophosphate + NADP+ <=> L-Glutamyl 5-phosphate + NADPH + H+ (R03313, EC 1.2.1.41). Catalysed by glutamate-5-semialdehyde dehydrogenase: proA (mvi_18420).
